Pathway: Lysine biosynthesis - Francisella adeliensis
KEGG pathway fad00300
Organism: Francisella adeliensis (Prokaryotes > Bacteria > other Gammaproteobacteria > Francisella)
Derived from the reference map by orthology, which does not show that the pathway is active here.
Class: Metabolism > Amino acid metabolism

Lysine biosynthesis, succinyl-DAP pathway, aspartate => lysine (module M00016, partly present):
(1) L-Aspartate => 4-Phospho-L-aspartate. ATP + L-Aspartate <=> ADP + 4-Phospho-L-aspartate (R00480, EC 2.7.2.4). Catalysed by aspartate kinase: CDH04_01405, CDH04_04795; bifunctional aspartokinase / homoserine dehydrogenase 1: CDH04_07980.
(2) 4-Phospho-L-aspartate => L-Aspartate 4-semialdehyde. L-Aspartate 4-semialdehyde + Orthophosphate + NADP+ <=> 4-Phospho-L-aspartate + NADPH + H+ (R02291, EC 1.2.1.11). Catalysed by aspartate-semialdehyde dehydrogenase: asd (CDH04_01410).
(3) L-Aspartate 4-semialdehyde => (2S,4S)-4-Hydroxy-2,3,4,5-tetrahydrodipicolinate. L-Aspartate 4-semialdehyde + Pyruvate <=> (2S,4S)-4-Hydroxy-2,3,4,5-tetrahydrodipicolinate + H2O (R10147, EC 4.3.3.7). Catalysed by 4-hydroxy-tetrahydrodipicolinate synthase: CDH04_01395.
(4) (2S,4S)-4-Hydroxy-2,3,4,5-tetrahydrodipicolinate => 2,3,4,5-Tetrahydrodipicolinate. 2,3,4,5-Tetrahydrodipicolinate + NAD+ + H2O <=> (2S,4S)-4-Hydroxy-2,3,4,5-tetrahydrodipicolinate + NADH + H+ (R04198, EC 1.17.1.8). Catalysed by 4-hydroxy-tetrahydrodipicolinate reductase: CDH04_01400. Alternatively: 2,3,4,5-Tetrahydrodipicolinate + NADP+ + H2O <=> (2S,4S)-4-Hydroxy-2,3,4,5-tetrahydrodipicolinate + NADPH + H+ (R04199, EC 1.17.1.8). Catalysed by 4-hydroxy-tetrahydrodipicolinate reductase: CDH04_01400.
(5) 2,3,4,5-Tetrahydrodipicolinate => N-Succinyl-2-L-amino-6-oxoheptanedioate. Succinyl-CoA + 2,3,4,5-Tetrahydrodipicolinate + H2O <=> CoA + N-Succinyl-2-L-amino-6-oxoheptanedioate (R04365, EC 2.3.1.117). Catalysed by 2,3,4,5-tetrahydropyridine-2,6-dicarboxylate N-succinyltransferase: CDH04_01390.
(6) N-Succinyl-2-L-amino-6-oxoheptanedioate <=> N-Succinyl-LL-2,6-diaminoheptanedioate. Reaction R04475. No gene is listed for this step.
(7) N-Succinyl-LL-2,6-diaminoheptanedioate => LL-2,6-Diaminoheptanedioate. Reaction R02734. No gene is listed for this step.
(8) LL-2,6-Diaminoheptanedioate <=> meso-2,6-Diaminoheptanedioate. Reaction R02735. No gene is listed for this step.
(9) meso-2,6-Diaminoheptanedioate => L-Lysine. meso-2,6-Diaminoheptanedioate <=> L-Lysine + CO2 (R00451, EC 4.1.1.20). Catalysed by diaminopimelate decarboxylase: CDH04_01385, lysA (CDH04_06390).

Further reactions:
* meso-2,6-Diaminoheptanedioate => UDP-N-acetylmuramoyl-L-alanyl-gamma-D-glutamyl-meso-2,6-diaminopimelate. ATP + UDP-N-acetylmuramoyl-L-alanyl-D-glutamate + meso-2,6-Diaminoheptanedioate <=> ADP + Orthophosphate + UDP-N-acetylmuramoyl-L-alanyl-gamma-D-glutamyl-meso-2,6-diaminopimelate (R02788, EC 6.3.2.13). Catalysed by UDP-N-acetylmuramoyl-L-alanyl-D-glutamate--2,6-diaminopimelate ligase: CDH04_07730.
* UDP-N-acetylmuramoyl-L-alanyl-gamma-D-glutamyl-meso-2,6-diaminopimelate => UDP-N-acetylmuramoyl-L-alanyl-D-glutamyl-6-carboxy-L-lysyl-D-alanyl-D-alanine. ATP + UDP-N-acetylmuramoyl-L-alanyl-gamma-D-glutamyl-meso-2,6-diaminopimelate + D-Alanyl-D-alanine <=> ADP + Orthophosphate + UDP-N-acetylmuramoyl-L-alanyl-D-glutamyl-6-carboxy-L-lysyl-D-alanyl-D-alanine (R04617, EC 6.3.2.10). Catalysed by UDP-N-acetylmuramoyl-tripeptide--D-alanyl-D-alanine ligase: CDH04_07275.
* L-Homoserine <=> L-Aspartate 4-semialdehyde. L-Homoserine + NAD+ <=> L-Aspartate 4-semialdehyde + NADH + H+ (R01773, EC 1.1.1.3). Catalysed by bifunctional aspartokinase / homoserine dehydrogenase 1: CDH04_07980.
* L-Homoserine <=> L-Aspartate 4-semialdehyde. L-Homoserine + NADP+ <=> L-Aspartate 4-semialdehyde + NADPH + H+ (R01775, EC 1.1.1.3). Catalysed by bifunctional aspartokinase / homoserine dehydrogenase 1: CDH04_07980.

Other genes on the map:
* CDH04_09485: diaminopimelate decarboxylase [K28703; EC 4.1.1.-]
